Vancomycin resistance - Anoxybacillus ayderensis
KEGG pathway aayd01502
Organism: Anoxybacillus ayderensis (Prokaryotes > Bacteria > Bacilli > Anoxybacillus)
Derived from the reference map by orthology, which does not show that the pathway is active here.
Only part of this genome's gene assignments is listed here.
Class: Human Diseases > Drug resistance: antimicrobial

Genes:
* B379_01615: phospho-N-acetylmuramoyl-pentapeptide-transferase [K01000; EC 2.7.8.13]
* B379_05685: alanine racemase [K01775; EC 5.1.1.1]
* B379_05710: D-alanine-D-alanine ligase [K01921; EC 6.3.2.4]
* B379_05705: UDP-N-acetylmuramoyl-tripeptide--D-alanyl-D-alanine ligase [K01929; EC 6.3.2.10]
* murG (B379_01600): UDP-N-acetylglucosamine--N-acetylmuramyl-(pentapeptide) pyrophosphoryl-undecaprenol N-acetylglucosamine transferase [K02563; EC 2.4.1.227]
* B379_14750: zinc D-Ala-D-Ala carboxypeptidase [K07260; EC 3.4.17.14]
